Vitamin B12 metabolism in Escherichia coli ERR2221227
Subsystem of AGORA2 Escherichia coli ERR2221227, a genome-scale metabolic model of Escherichia coli ERR2221227, version 2.01. It holds 18 reactions and 7 genes.

1. Cobinamide adenyltransferase, EC 2.5.1.17
   ATP + Cobinamide + H+ <-> Adenosyl cobinamide + triphosphate(5-)  (cytosol)
   Genes: ERR2221227.contigs.RAST.CDS.1885

2. Adenosyl cobinamide kinase, EC 2.7.1.156
   Adenosyl cobinamide + ATP -> Adenosyl cobinamide phosphate + ADP + H+  (cytosol)
   Genes: ERR2221227.contigs.RAST.CDS.3744

3. Adenosyl cobinamide phosphate guanyltransferase, EC 2.7.1.156
   Adenosyl cobinamide phosphate + GTP + H+ -> Adenosine-GDP-cobinamide + Diphosphate  (cytosol)
   Genes: ERR2221227.contigs.RAST.CDS.3744

4. Adenosylcobalamin 5-phosphate synthase, EC 3.1.3.73
   Adenosine-GDP-cobinamide + N1-(alpha-D-ribosyl)-5,6-dimethylbenzimidazole -> Adenosylcobalamin + GMP + H+  (cytosol)
   Genes: ERR2221227.contigs.RAST.CDS.3743

5. cob(I)alamin adenosyltransferase, EC 2.5.1.17
   ATP + Cob(I)alamin + H+ <-> Adenosylcobalamin + triphosphate(5-)  (cytosol)

6. Adenosyl cobinamide kinase (GTP), EC 2.7.1.156
   Adenosyl cobinamide + GTP -> Adenosyl cobinamide phosphate + GDP + H+  (cytosol)
   Genes: ERR2221227.contigs.RAST.CDS.3744

7. precorrin-4 C11-methyltransferase, EC 2.1.1.133
   S-Adenosyl-L-methionine + cobalt-precorrin 4 -> S-Adenosyl-L-homocysteine + cobalt-precorrin 5 + H+  (cytosol)

8. S adenosyl L methionine precorrin 1 C methyltransferase
   S-Adenosyl-L-methionine + Precorrin 1 <-> S-Adenosyl-L-homocysteine + dihydrosirohydrochlorin  (cytosol)
   Genes: ERR2221227.contigs.RAST.CDS.2150

9. S adenosyl L methionine uroporphyrinogen III C methyltransferase
   S-Adenosyl-L-methionine + Uroporphyrinogen III <-> S-Adenosyl-L-homocysteine + H+ + Precorrin 1  (cytosol)
   Genes: ERR2221227.contigs.RAST.CDS.2150

10. sirohydrochlorin dehydrogenase (NAD), EC 1.3.1.76, 2.1.1.107
   dihydrosirohydrochlorin + NAD+ -> H+ + NADH + sirohydrochlorin  (cytosol)

11. sirohydrochlorin ferrochelatase, EC 2.1.1.107, 1.3.1.76, 4.99.1.4
   Fe2+ + sirohydrochlorin -> 3 H+ + Siroheme  (cytosol)
   Genes: ERR2221227.contigs.RAST.CDS.2150

12. precorrin-5 C1-methyltransferase, EC 2.1.1.-
   S-Adenosyl-L-methionine + cobalt-precorrin 5 + H2O -> Acetaldehyde + S-Adenosyl-L-homocysteine + cobalt-precorrin 6 + H+  (cytosol)

13. Oxygen Independent coproporphyrinogen-III oxidase, EC 1.3.99.22
   2 S-Adenosyl-L-methionine + Coproporphyrinogen III -> 2 CO2 + 2 5-Deoxyadenosine + 2 L-methionine + Protoporphyrinogen IX  (cytosol)
   Genes: ERR2221227.contigs.RAST.CDS.1306

14. protoporphyrinogen oxidase (anaerobic), EC 1.3.3.4
   3 Fumarate + Protoporphyrinogen IX -> Protoporphyrin + 3 Succinate  (cytosol)
   Genes: ERR2221227.contigs.RAST.CDS.3724

15. cob(II)yrinic acid a,c-diamide reductase, EC 1.16.8.1
   2 Cob(II)yrinate a,c diamide + NADH -> 2 Cob(I)yrinate a,c diamide + H+ + NAD+  (cytosol)

16. cob(I)yrinic acid a,c-diamide adenosyltransferase, EC 2.5.1.17
   ATP + Cob(I)yrinate a,c diamide + H+ -> Adenosyl cobyrinate diamide + triphosphate(5-)  (cytosol)
   Genes: ERR2221227.contigs.RAST.CDS.1885

17. L threonine kinase, EC 2.7.1.177
   ATP + L-threonine -> ADP + H+ + L-Threonine O-3-phosphate  (cytosol)

18. alpha-ribazole 5-phosphate phosphatase, EC 3.1.3.-
   N1-(5-Phospho-alpha-D-ribosyl)-5,6-dimethylbenzimidazole + H2O -> phosphate + N1-(alpha-D-ribosyl)-5,6-dimethylbenzimidazole  (cytosol)
   Genes: ERR2221227.contigs.RAST.CDS.2605

Genes: ERR2221227.contigs.RAST.CDS.3744, ERR2221227.contigs.RAST.CDS.3743, ERR2221227.contigs.RAST.CDS.1885, ERR2221227.contigs.RAST.CDS.1306, ERR2221227.contigs.RAST.CDS.2150, ERR2221227.contigs.RAST.CDS.3724, ERR2221227.contigs.RAST.CDS.2605